Glycolate biosynthesis in Kushneria phyllosphaerae

Class: Organic acid metabolism. Proteins placed by automatic annotation (unreviewed entries).

Sub-pathway: glycolate from 2-phosphoglycolate
Step 1 of 1: phosphoglycolate phosphatase (EC 3.1.3.18). Genes: gph_2 (KSP9073_03211, A0A2R8CQH3)
  2-phosphoglycolate + H2O = glycolate + phosphate [RHEA:14369]
